Organism: Hymenobacter luteus. Proteins placed by automatic annotation (unreviewed entries).

Sub-pathway: D-glyceraldehyde 3-phosphate and acetaldehyde from 2-deoxy-alpha-D-ribose 1-phosphate
Step 2 of 2: deoxyribose-phosphate aldolase (EC 4.1.2.4). Genes: deoC (HNQ93_000469, A0A7W9W9G9)
  2-deoxy-D-ribose 5-phosphate = D-glyceraldehyde 3-phosphate + acetaldehyde [RHEA:12821]

Pathway: 2-deoxy-D-ribose 1-phosphate degradation (carbohydrate degradation) in Hymenobacter luteus.
